Osmoregulated periplasmic glucan (OPG) biosynthesis in Pantoea deleyi

Class: Glycan metabolism. Proteins placed by automatic annotation (unreviewed entries).

Other members. Genes: mdoG (FJW01_14020, A0A506Q471), mdoC (FJW01_14015, A0A506Q4E1), mdoH (FJW01_14025, A0A506Q634), FJW01_06325 (A0A506QBD1)
